PpGpp biosynthesis in Gordonia sputi NBRC 100414

Class: Purine metabolism. Proteins placed by automatic annotation (unreviewed entries).

Sub-pathway: ppGpp from GTP
Step 1 of 2: GTP diphosphokinase (EC 2.7.6.5). Genes: relA (GOSPT_022_00100, H5TW08)
  GTP + ATP = guanosine 3'-diphosphate 5'-triphosphate + AMP [RHEA:22088]
